# Vibrio cholerae infection - Pseudomonas hormoni
KEGG pathway phom05110
Organism: Pseudomonas hormoni (Prokaryotes > Bacteria > other Gammaproteobacteria > Pseudomonas)
Genes are placed on KEGG's reference pathway by orthology. The organism may not use every step.
Only part of this genome's gene assignments is listed here.
Class: Human Diseases > Infectious disease: bacterial

## Genes
gbpA (KJF94_28615): N-acetylglucosamine-binding protein A [K21712]
